# Photosynthesis > photophosphorylation > cytochrome b6/f complex > component PetD/IV

Organism: Helianthus annuus
Source: MapMan bin assignment (PLAZA 5.0)

Genes assigned to this bin (14):
- HanXRQChr02g0052671
- HanXRQChr01g0020251
- HanXRQChr10g0318091
- HanXRQChr00c0557g0575751
- HanXRQChr11g0345251
- HanXRQChr10g0284351
- HanXRQChr04g0127521
- HanXRQCPg0580151
- HanXRQChr15g0486551
- HanXRQChr04g0094331
- HanXRQChr00c0394g0574571
- HanXRQChr11g0321061
- HanXRQChr02g0052531
- HanXRQChr11g0326931

Identifier: 1.1.2.4
Parent bin: Photosynthesis > photophosphorylation > cytochrome b6/f complex
